MapMan bin: Photosynthesis > photophosphorylation > chlororespiration > NADH dehydrogenase-like (NDH) complex > assembly and maintenance > Cpn60 chaperonin heterodimer > subunit beta
Species: Sequoiadendron giganteum
Database: MapMan bin assignment (PLAZA 5.0)
Identifier: 1.1.8.1.6.2.2
Parent bin: Photosynthesis > photophosphorylation > chlororespiration > NADH dehydrogenase-like (NDH) complex > assembly and maintenance > Cpn60 chaperonin heterodimer

Genes assigned to this bin (1):
- SEGI_25698
